# Cell cycle organisation > cell cycle control > cyclin-dependent regulation > cyclin activities > cyclin (CYCL)

Organism: Gossypium hirsutum
Source: MapMan bin assignment (PLAZA 5.0)

Genes assigned to this bin (2):
- Gohir.D01G117700
- Gohir.A01G133500

Identifier: 13.1.1.1.8
Parent bin: Cell cycle organisation > cell cycle control > cyclin-dependent regulation > cyclin activities
